FMN biosynthesis in Sphingorhabdus profundilacus

Class: Cofactor biosynthesis. Proteins placed by automatic annotation (unreviewed entries).

Sub-pathway: FMN from riboflavin (ATP route)
Step 1 of 1: riboflavin kinase (EC 2.7.1.26); FAD synthase (EC 2.7.7.2). Genes: EUU23_12660 (A0A6I4M315)
  riboflavin + ATP = FMN + ADP + H(+) [RHEA:14357]
  FMN + ATP + H(+) = FAD + diphosphate [RHEA:17237]
